A KEGG organism pathway
Organism: Klebsiella pneumoniae subsp. pneumoniae KPNIH30 (Prokaryotes > Bacteria > Enterobacteria > Klebsiella)
The steps and any description are KEGG's general ones. This genome's genes are matched to them by orthology.

## Reactions
* 3-[(3aS,4S,5R,7aS)-5-Hydroxy-7a-methyl-1-oxooctahydro-1H-inden-4-yl]-3-oxopropanoyl-CoA => Acetyl-CoA + (3aS,4S,5R,7aS)-5-Hydroxy-7a-methyl-1-oxooctahydro-1H-indene-4-carboxyl-CoA. 3-[(3aS,4S,5R,7aS)-5-Hydroxy-7a-methyl-1-oxooctahydro-1H-inden-4-yl]-3-oxopropanoyl-CoA + CoA <=> (3aS,4S,5R,7aS)-5-Hydroxy-7a-methyl-1-oxooctahydro-1H-indene-4-carboxyl-CoA + Acetyl-CoA (R13479, EC 2.3.1.16). Catalysed by acetyl-CoA acyltransferase: fadA (KPNIH30_01005), fadI (KPNIH30_19155).
* 9-Carboxy-6-methyl-3,7-dioxononanoyl-CoA => Acetyl-CoA + 7-Carboxy-4-methyl-5-oxoheptanoyl-CoA. 9-Carboxy-6-methyl-3,7-dioxononanoyl-CoA + CoA <=> 7-Carboxy-4-methyl-5-oxoheptanoyl-CoA + Acetyl-CoA (R13483, EC 2.3.1.16). Catalysed by acetyl-CoA acyltransferase: fadA, fadI.
* 3,24-Dioxocholest-4-en-26-oyl-CoA => Propanoyl-CoA + 3-Oxochol-4-en-24-oyl-CoA. 3,24-Dioxocholest-4-en-26-oyl-CoA + CoA <=> 3-Oxochol-4-en-24-oyl-CoA + Propanoyl-CoA (R13467, EC 2.3.1.16). Catalysed by acetyl-CoA acyltransferase: fadA, fadI.
* 3,22-Dioxochol-4-en-24-oyl-CoA => Acetyl-CoA + 3-Oxopregnene-20-carboxyl-CoA. 3,22-Dioxochol-4-en-24-oyl-CoA + CoA <=> 3-Oxopregnene-20-carboxyl-CoA + Acetyl-CoA (R13471, EC 2.3.1.16). Catalysed by acetyl-CoA acyltransferase: fadA, fadI.

The pathway described above: Steroid degradation - Klebsiella pneumoniae subsp. pneumoniae KPNIH30
KEGG pathway kpw00984
Class: Metabolism > Xenobiotics biodegradation and metabolism
